Pathway: Starch and sucrose metabolism - Citromicrobium sp. JL477
KEGG pathway cij00500
Organism: Citromicrobium sp. JL477 (Prokaryotes > Bacteria > Alphaproteobacteria > Citromicrobium)
The steps and any description are KEGG's general ones. This genome's genes are matched to them by orthology.
Class: Metabolism > Carbohydrate metabolism

Reactions
- D-Glucose 1-phosphate => UDP-glucose. UTP + D-Glucose 1-phosphate <=> Diphosphate + UDP-glucose (R00289, EC 2.7.7.9). Catalysed by UTP--glucose-1-phosphate uridylyltransferase: WG74_00775.
- D-Glucose => D-Glucose 6-phosphate. ATP + D-Glucose <=> ADP + D-Glucose 6-phosphate (R00299, EC 2.7.1.2). Catalysed by glucokinase: WG74_05360.
- D-Glucose 6-phosphate <=> D-Fructose 6-phosphate (R00771, EC 5.3.1.9). Catalysed by glucose-6-phosphate isomerase: WG74_11565.
- UDP-glucose + D-Glucose 6-phosphate => alpha,alpha'-Trehalose 6-phosphate. UDP-glucose + alpha-D-Glucose 6-phosphate <=> UDP + alpha,alpha'-Trehalose 6-phosphate (R02737, EC 2.4.1.15). Catalysed by trehalose 6-phosphate synthase: WG74_15690.
- alpha,alpha'-Trehalose 6-phosphate => alpha,alpha-Trehalose. alpha,alpha'-Trehalose 6-phosphate + H2O <=> alpha,alpha-Trehalose + Orthophosphate (R02778, EC 3.1.3.12). Catalysed by trehalose 6-phosphate phosphatase: WG74_15700.
- Maltose => D-Glucose. Maltose + H2O <=> 2 D-Glucose (R00028, EC 3.2.1.20). Catalysed by alpha-glucosidase: WG74_05305, WG74_05310.
- Sucrose => D-Glucose + D-Fructose. Sucrose + H2O <=> D-Fructose + D-Glucose (R00801, EC 3.2.1.20). Catalysed by alpha-glucosidase: WG74_05305, WG74_05310.

Compounds on the reference map, across all species
UDP-glucose; D-Glucose; D-Fructose 6-phosphate; Sucrose; D-Glucose 6-phosphate; D-Fructose; D-Glucose 1-phosphate; Cellobiose; Maltose; Isomaltose; Starch; Dextran; GDP-glucose; ADP-glucose; CDP-glucose; beta-D-Glucose 1-phosphate; alpha,alpha'-Trehalose 6-phosphate; Amylose; Dextrin; Cellulose; beta-D-Glucoside; 1,3-beta-D-Glucan; Cyclomaltodextrin; alpha,alpha-Trehalose; alpha-D-Glucose 1,6-bisphosphate; Levanbiose; Cellodextrin; Maltodextrin; Sucrose 6'-phosphate; Maltose 6'-phosphate; (2,1-beta-D-Fructosyl)n; 6-Phospho-beta-D-glucosyl-(1,4)-D-glucose; 3-Ketosucrose; Levan; 1-alpha-D-[(1->4)-alpha-D-Glucosyl](n-1)-alpha-D-glucopyranoside; Sucrose 6-phosphate; alpha-Maltose 1-phosphate

Related pathways
- Glycolysis / Gluconeogenesis; Mycolic acid biosynthesis; Amino sugar and nucleotide sugar metabolism
